# Starch and sucrose metabolism - Tunturiibacter gelidiferens
KEGG pathway tgi00500
Organism: Tunturiibacter gelidiferens (Prokaryotes > Bacteria > Acidobacteriota > Tunturiibacter)
Derived from the reference map by orthology, which does not show that the pathway is active here.
Class: Metabolism > Carbohydrate metabolism

## Trehalose biosynthesis, D-glucose-1P => trehalose (module M00565, complete in this genome)
1) D-Glucose 1-phosphate => ADP-glucose. ATP + D-Glucose 1-phosphate <=> Diphosphate + ADP-glucose (R00948, EC 2.7.7.27). Catalysed by glucose-1-phosphate adenylyltransferase: glgC (RBB81_01950).
2) ADP-glucose => Amylose. ADP-glucose + Amylose <=> ADP + Amylose (R02421, EC 2.4.1.21). Catalysed by starch synthase: glgA (RBB81_12055).
3) Amylose <=> Starch (R02110, EC 2.4.1.18). Catalysed by 1,4-alpha-glucan branching enzyme: RBB81_19325.
4) Starch => Maltodextrin. Starch + n H2O <=> (n+1) Maltodextrin (R11261, EC 3.2.1.68). Catalysed by isoamylase: glgX (RBB81_08520), glgX (RBB81_14635).
5) Maltodextrin <=> 1-alpha-D-[(1->4)-alpha-D-Glucosyl](n-1)-alpha-D-glucopyranoside (R01824, EC 5.4.99.15). Catalysed by (1->4)-alpha-D-glucan 1-alpha-D-glucosylmutase: treY (RBB81_20610).
6) 1-alpha-D-[(1->4)-alpha-D-Glucosyl](n-1)-alpha-D-glucopyranoside => alpha,alpha-Trehalose. 1-alpha-D-[(1->4)-alpha-D-Glucosyl](n-1)-alpha-D-glucopyranoside + H2O <=> alpha,alpha-Trehalose + Maltodextrin (R11256, EC 3.2.1.141). Catalysed by maltooligosyltrehalose trehalohydrolase: treZ (RBB81_20605).

## Glycogen degradation, glycogen => glucose-6P (module M00855, complete in this genome)
1) Starch => D-Glucose 1-phosphate. Starch + Orthophosphate <=> Amylose + D-Glucose 1-phosphate (R02111, EC 2.4.1.1). Catalysed by glycogen phosphorylase: glgP (RBB81_02980); 4-alpha-glucanotransferase: malQ (RBB81_17970); pullulanase: pulA (RBB81_19545).
2) D-Glucose 1-phosphate <=> D-Glucose 6-phosphate (R08639, EC 5.4.2.2). Catalysed by phosphoglucomutase: pgm (RBB81_18545).

## Further reactions
- D-Glucose 1-phosphate => UDP-glucose. UTP + D-Glucose 1-phosphate <=> Diphosphate + UDP-glucose (R00289, EC 2.7.7.9). Catalysed by UTP--glucose-1-phosphate uridylyltransferase: galU (RBB81_03450).
- D-Glucose 1-phosphate => CDP-glucose. CTP + D-Glucose 1-phosphate <=> Diphosphate + CDP-glucose (R00956, EC 2.7.7.33). Catalysed by glucose-1-phosphate cytidylyltransferase: rfbF (RBB81_21500).
- D-Glucose => D-Glucose 6-phosphate. ATP + D-Glucose <=> ADP + D-Glucose 6-phosphate (R00299, EC 2.7.1.2). Catalysed by glucokinase: glk (RBB81_02570); glucokinase: RBB81_06225.
- D-Glucose 6-phosphate <=> D-Fructose 6-phosphate (R00771, EC 5.3.1.9). Catalysed by glucose-6-phosphate isomerase: pgi (RBB81_20140).
- alpha-Maltose 1-phosphate => Amylose. alpha-Maltose 1-phosphate + Amylose(n) <=> Orthophosphate + Amylose(n+2) (R09994, EC 2.4.99.16). Catalysed by starch synthase (maltosyl-transferring): RBB81_05975.
- Cellobiose => D-Glucose. Cellobiose + H2O <=> 2 D-Glucose (R00306, EC 3.2.1.21). Catalysed by beta-glucosidase: RBB81_02760, bglX (RBB81_03045), RBB81_03055, RBB81_07655, RBB81_08875, RBB81_13490, RBB81_14415, RBB81_14830, RBB81_18970; beta-glucosidase: RBB81_07870, RBB81_09195, RBB81_13575.
- Cellodextrin => Cellobiose + D-Glucose. Cellodextrin + (n-2) H2O <=> (n-2) D-Glucose + Cellobiose (R02887, EC 3.2.1.21). Catalysed by beta-glucosidase: RBB81_02760, bglX, RBB81_03055, RBB81_07655, RBB81_08875, RBB81_13490, RBB81_14415, RBB81_14830, RBB81_18970; beta-glucosidase: RBB81_07870, RBB81_09195, RBB81_13575.
- Starch => D-Glucose. Starch + H2O <=> D-Glucose + Starch (R01790, EC 3.2.1.3). Catalysed by glucoamylase: RBB81_02600.
- Starch <=> Dextrin + Maltose (R02112, EC 3.2.1.1). Catalysed by alpha-amylase: RBB81_17330; maltose alpha-D-glucosyltransferase / alpha-amylase: treS (RBB81_05970).
- Maltose => D-Glucose. Maltose + H2O <=> 2 D-Glucose (R00028, EC 3.2.1.20). Catalysed by alpha-glucosidase: RBB81_03240, RBB81_08695, RBB81_08700, RBB81_14750.
- Maltose <=> alpha,alpha-Trehalose (R01557, EC 5.4.99.16). Catalysed by maltose alpha-D-glucosyltransferase / alpha-amylase: treS.
- Maltose => D-Glucose + Amylose. Amylose + n D-Glucose <=> n Maltose (R05196, EC 2.4.1.25). Catalysed by 4-alpha-glucanotransferase: malQ.
- Dextrin => D-Glucose. Dextrin + H2O <=> D-Glucose + Dextrin (R01791, EC 3.2.1.10, 3.2.1.3). Catalysed by glucoamylase: RBB81_02600; oligo-1,6-glucosidase: RBB81_05905, RBB81_09495.
- Maltodextrin => Maltose. Maltodextrin + H2O <=> Maltose (R11262, EC 3.2.1.1). Catalysed by alpha-amylase: RBB81_17330; maltose alpha-D-glucosyltransferase / alpha-amylase: treS.
- Sucrose => D-Glucose + D-Fructose. Sucrose + H2O <=> D-Fructose + D-Glucose (R00801, EC 3.2.1.10, 3.2.1.20). Catalysed by oligo-1,6-glucosidase: RBB81_05905, RBB81_09495; alpha-glucosidase: RBB81_03240, RBB81_08695, RBB81_08700, RBB81_14750.
- D-Fructose => D-Fructose 6-phosphate. ATP + D-Fructose <=> ADP + D-Fructose 6-phosphate (R00760, EC 2.7.1.4). Catalysed by fructokinase: mak (RBB81_10175).
- Isomaltose => D-Glucose. Isomaltose + H2O <=> alpha-D-Glucose + D-Glucose (R01718, EC 3.2.1.10). Catalysed by oligo-1,6-glucosidase: RBB81_05905, RBB81_09495.
- UDP-glucose => Cellulose. UDP-glucose + Cellulose <=> UDP + Cellulose (R02889, EC 2.4.1.12). Catalysed by cellulose synthase (UDP-forming): bcsA (RBB81_17675).
- beta-D-Glucoside => D-Glucose. beta-D-Glucoside + H2O <=> D-Glucose + ROH (R03527, EC 3.2.1.21). Catalysed by beta-glucosidase: RBB81_02760, bglX, RBB81_03055, RBB81_07655, RBB81_08875, RBB81_13490, RBB81_14415, RBB81_14830, RBB81_18970; beta-glucosidase: RBB81_07870, RBB81_09195, RBB81_13575.

## Compounds on the reference map, across all species
UDP-glucose; D-Glucose; D-Fructose 6-phosphate; Sucrose; D-Glucose 6-phosphate; D-Fructose; D-Glucose 1-phosphate; Cellobiose; Maltose; Isomaltose; Starch; Dextran; GDP-glucose; ADP-glucose; CDP-glucose; beta-D-Glucose 1-phosphate; alpha,alpha'-Trehalose 6-phosphate; Amylose; Dextrin; Cellulose; beta-D-Glucoside; 1,3-beta-D-Glucan; Cyclomaltodextrin; alpha,alpha-Trehalose; alpha-D-Glucose 1,6-bisphosphate; Levanbiose; Cellodextrin; Maltodextrin; Sucrose 6'-phosphate; Maltose 6'-phosphate; (2,1-beta-D-Fructosyl)n; 6-Phospho-beta-D-glucosyl-(1,4)-D-glucose; 3-Ketosucrose; Levan; 1-alpha-D-[(1->4)-alpha-D-Glucosyl](n-1)-alpha-D-glucopyranoside; Sucrose 6-phosphate; alpha-Maltose 1-phosphate

## Modules complete in this genome
- Trehalose biosynthesis, D-glucose-1P => trehalose (M00565)
- Glycogen degradation, glycogen => glucose-6P (M00855)
- Glycogen biosynthesis, glucose-1P => glycogen/starch (M00854)

## Related pathways
- Glycolysis / Gluconeogenesis; Mycolic acid biosynthesis; Amino sugar and nucleotide sugar metabolism
